A KEGG organism pathway
Organism: Acinetobacter gyllenbergii (Prokaryotes > Bacteria > other Gammaproteobacteria > Acinetobacter)
The steps and any description are KEGG's general ones. This genome's genes are matched to them by orthology.

Reactions
Palmitoyl-CoA => Hexadecanoic acid. Palmitoyl-CoA + H2O <=> CoA + Hexadecanoic acid (R01274, EC 3.1.2.2, 3.1.2.20, 3.1.2.-). Catalysed by acyl-CoA thioesterase I: FPL18_11920; acyl-CoA thioesterase II: FPL18_09080; acyl-CoA thioesterase: FPL18_04265.
Stearoyl-CoA => Oleoyl-CoA. Stearoyl-CoA + 2 Ferrocytochrome b5 + Oxygen + 2 H+ <=> Oleoyl-CoA + 2 Ferricytochrome b5 + 2 H2O (R02222, EC 1.14.19.1). Catalysed by stearoyl-CoA desaturase (Delta-9 desaturase): FPL18_10315, FPL18_16695.
Links Stearoyl-CoA and Oleoyl-CoA. Stearoyl-CoA + NADPH + H+ + Oxygen <=> Oleoyl-CoA + NADP+ + 2 H2O (R12048, EC 1.14.19.-). Catalysed by NADPH-dependent stearoyl-CoA 9-desaturase: FPL18_06670, FPL18_12150; stearoyl-CoA 9-desaturase NADPH oxidoreductase: FPL18_06675, FPL18_12145.
Palmitoyl-CoA => Palmitoleoyl-CoA. Palmitoyl-CoA + 2 Ferrocytochrome b5 + Oxygen + 2 H+ <=> Palmitoleoyl-CoA + 2 Ferricytochrome b5 + 2 H2O (R12173, EC 1.14.19.1). Catalysed by stearoyl-CoA desaturase (Delta-9 desaturase): FPL18_10315, FPL18_16695.

The pathway described above: Biosynthesis of unsaturated fatty acids - Acinetobacter gyllenbergii
KEGG pathway agyl01040
Class: Metabolism > Lipid metabolism
